MapMan bin: Vesicle trafficking > post-Golgi trafficking > clathrin coated vesicle (CCV) machinery > CCV accessory factor activities > clathrin assembly protein (PICALM9)
Species: Actinidia chinensis
Database: MapMan bin assignment (PLAZA 5.0)
Identifier: 22.3.1.8.5
Parent bin: Vesicle trafficking > post-Golgi trafficking > clathrin coated vesicle (CCV) machinery > CCV accessory factor activities

Genes assigned to this bin (1):
- Actinidia13755
